Cell cycle organisation > mitosis and meiosis > meiotic recombination > meiotic crossover > FANCM-MHF DNA remodeling complex > DNA translocase component FANCM
Coffea canephora, MapMan bin assignment (PLAZA 5.0)

Identifier: 13.3.5.5.4.1
Parent bin: Cell cycle organisation > mitosis and meiosis > meiotic recombination > meiotic crossover > FANCM-MHF DNA remodeling complex

Genes assigned to this bin (1):
- Cc00_g06540
